Lipoprotein biosynthesis (signal peptide cleavage) in Sphingobacterium alimentarium

Class: Protein modification. Proteins placed by automatic annotation (unreviewed entries).

Other members. Genes: lspA (EDC17_1002108, A0A4R3W1T6)
